Glycerophospholipid metabolism - Yersinia aldovae
KEGG pathway yal00564
Organism: Yersinia aldovae (Prokaryotes > Bacteria > Enterobacteria > Yersinia)
Genes are placed on KEGG's reference pathway by orthology. The organism may not use every step.
Class: Metabolism > Lipid metabolism

## Phosphatidylethanolamine (PE) biosynthesis, PA => PS => PE (module M00093, complete in this genome)
(1) Phosphatidate => CDP-diacylglycerol. CTP + Phosphatidate <=> Diphosphate + CDP-diacylglycerol (R01799, EC 2.7.7.41). Catalysed by phosphatidate cytidylyltransferase: cdsA (AT01_1591).
(2) CDP-diacylglycerol => Phosphatidylserine. CDP-diacylglycerol + L-Serine <=> CMP + Phosphatidylserine (R01800, EC 2.7.8.8). Catalysed by CDP-diacylglycerol---serine O-phosphatidyltransferase: pssA (AT01_1558).
(3) Phosphatidylserine => Phosphatidylethanolamine. Phosphatidylserine <=> Phosphatidylethanolamine + CO2 (R02055, EC 4.1.1.65). Catalysed by phosphatidylserine decarboxylase: psd (AT01_2902).

## Further reactions
* 1,2-Diacyl-sn-glycerol => Phosphatidate. ATP + 1,2-Diacyl-sn-glycerol <=> ADP + Phosphatidate (R02240, EC 2.7.1.107). Catalysed by diacylglycerol kinase (ATP): dgkA (AT01_2134).
* Phosphatidylcholine => 1-Acyl-sn-glycero-3-phosphocholine. Phosphatidylcholine + H2O <=> 1-Acyl-sn-glycero-3-phosphocholine + Fatty acid (R01315, EC 3.1.1.4). Catalysed by phospholipase A1/A2: pldA (AT01_2266).
* Phosphatidylcholine => 2-Acyl-sn-glycero-3-phosphocholine. Phosphatidylcholine + H2O <=> 2-Acyl-sn-glycero-3-phosphocholine + Fatty acid (R01316, EC 3.1.1.32). Catalysed by phospholipase A1/A2: pldA.
* sn-Glycero-3-phosphocholine => sn-Glycerol 3-phosphate + Choline. sn-Glycero-3-phosphocholine + H2O <=> Choline + sn-Glycerol 3-phosphate (R01030, EC 3.1.4.46). Catalysed by glycerophosphoryl diester phosphodiesterase: ugpQ (AT01_2225), AT01_2260.
* sn-Glycerol 3-phosphate <=> Glycerone phosphate. sn-Glycerol 3-phosphate + NAD+ <=> Glycerone phosphate + NADH + H+ (R00842, EC 1.1.1.94). Catalysed by glycerol-3-phosphate dehydrogenase (NAD(P)+): AT01_2399.
* 1-Acyl-sn-glycerol 3-phosphate => Phosphatidate. Phosphatidate + CoA <=> 1-Acyl-sn-glycerol 3-phosphate + Acyl-CoA (R02241, EC 2.3.1.51). Catalysed by 1-acyl-sn-glycerol-3-phosphate acyltransferase: plsC (AT01_1944).
* sn-Glycerol 3-phosphate <=> Glycerone phosphate. sn-Glycerol 3-phosphate + NADP+ <=> Glycerone phosphate + NADPH + H+ (R00844, EC 1.1.1.94). Catalysed by glycerol-3-phosphate dehydrogenase (NAD(P)+): AT01_2399.
* sn-Glycerol 3-phosphate <=> Glycerone phosphate. sn-Glycerol 3-phosphate + FAD <=> Glycerone phosphate + FADH2 (R00848, EC 1.1.5.3). Catalysed by glycerol-3-phosphate dehydrogenase: glpA (AT01_2258), AT01_2666; glycerol-3-phosphate dehydrogenase subunit B: glpB (AT01_2257); glycerol-3-phosphate dehydrogenase subunit C: glpC (AT01_2256).
* sn-Glycerol 3-phosphate => 1-Acyl-sn-glycerol 3-phosphate. sn-Glycerol 3-phosphate + Acyl-CoA <=> 1-Acyl-sn-glycerol 3-phosphate + CoA (R00851, EC 2.3.1.15). Catalysed by glycerol-3-phosphate O-acyltransferase: plsB (AT01_2135).
* sn-Glycerol 3-phosphate => 1-Acyl-sn-glycerol 3-phosphate. Acyl phosphate + sn-Glycerol 3-phosphate <=> 1-Acyl-sn-glycerol 3-phosphate + Orthophosphate (R12241, EC 2.3.1.275). Catalysed by acyl phosphate:glycerol-3-phosphate acyltransferase: plsY (AT01_1967).
* Phosphatidylserine => 2-Acyl-sn-glycero-3-phosphoserine. Phosphatidylserine + H2O <=> 2-Acyl-sn-glycero-3-phosphoserine + Fatty acid (R04034, EC 3.1.1.32). Catalysed by phospholipase A1/A2: pldA.
* Phosphatidylethanolamine => 1-Acyl-sn-glycero-3-phosphoethanolamine. Phosphatidylethanolamine + H2O <=> 1-Acyl-sn-glycero-3-phosphoethanolamine + Fatty acid (R02053, EC 3.1.1.4). Catalysed by phospholipase A1/A2: pldA.
* sn-Glycero-3-phosphoethanolamine => Ethanolamine + sn-Glycerol 3-phosphate. sn-Glycero-3-phosphoethanolamine + H2O <=> Ethanolamine + sn-Glycerol 3-phosphate (R01470, EC 3.1.4.46). Catalysed by glycerophosphoryl diester phosphodiesterase: ugpQ, AT01_2260.
* Phosphatidylethanolamine => 2-Acyl-sn-glycero-3-phosphoethanolamine. Phosphatidylethanolamine + H2O <=> 2-Acyl-sn-glycero-3-phosphoethanolamine + Fatty acid (R02054, EC 3.1.1.32). Catalysed by phospholipase A1/A2: pldA.
* 2-Acyl-sn-glycero-3-phosphoethanolamine => Phosphatidylethanolamine. Acyl-[acyl-carrier protein] + 2-Acyl-sn-glycero-3-phosphoethanolamine <=> Acyl-carrier protein + Phosphatidylethanolamine (R04864, EC 2.3.1.40). Catalysed by acyl-[acyl-carrier-protein]-phospholipid O-acyltransferase / long-chain-fatty-acid--[acyl-carrier-protein] ligase: AT01_1649.
* CDP-diacylglycerol => Phosphatidate. CDP-diacylglycerol + H2O <=> CMP + Phosphatidate (R01797, EC 3.6.1.26). Catalysed by CDP-diacylglycerol pyrophosphatase: AT01_2621.
* CDP-diacylglycerol => Phosphatidylglycerophosphate. CDP-diacylglycerol + sn-Glycerol 3-phosphate <=> CMP + Phosphatidylglycerophosphate (R01801, EC 2.7.8.5). Catalysed by CDP-diacylglycerol---glycerol-3-phosphate 3-phosphatidyltransferase: pgsA (AT01_141).
* Phosphatidylglycerophosphate => Phosphatidylglycerol. Phosphatidylglycerophosphate + H2O <=> Phosphatidylglycerol + Orthophosphate (R02029, EC 3.1.3.27). Catalysed by phosphatidylglycerophosphatase A: pgpA (AT01_1476); phosphatidylglycerophosphatase B: pgpB (AT01_483); phosphatidylglycerophosphatase C: AT01_3501.
* Phosphatidylglycerol => Cardiolipin. 2 Phosphatidylglycerol <=> Cardiolipin + Glycerol (R07390, EC 2.7.8.-). Catalysed by cardiolipin synthase A/B: cls (AT01_513).

## Other genes on the map
* AT01_2262: prolyl oligopeptidase family protein [K01048; EC 3.1.1.5]

## Modules complete in this genome
* Phosphatidylethanolamine (PE) biosynthesis, PA => PS => PE (M00093)
